Clusters of the STRING functional association network
Organism: Alcaligenes faecalis
Each line gives the genes, then the name.

ALO37220.1, ALO38038.1, ALO38893.1, ALO39282.1, ALO39512.1, ALO40134.1 -> LysR, substrate-binding
ALO36901.1, ALO38197.1, ALO38376.1, ALO38523.1, ALO38644.1, ALO39294.1 -> LysR, substrate-binding
ALO37364.1, ALO37824.1, ALO38114.1, ALO38465.1, ALO40409.1 -> LysR, substrate-binding
parC, parE, uvrC, gyrA, mfd, uvrA, rep, gyrB, uvrA-2, ALO39317.1, uvrB -> Nucleotide-excision repair, and Topoisomerase
selU, ALO39002.1, ALO39003.1, ALO39004.1, ALO39792.1 -> Mixed, incl. tRNA 3-trailer cleavage, and Selenotransferase activity
uvrC, uvrA, rep, uvrA-2, uvrB -> DNA excision
ALO39619.1, ALO39620.1, ALO39621.1, ALO40457.1, ALO39623.1 -> Mixed, incl. DoxX, and Sulfur amino acid transmembrane transporter activity
ALO37361.1, ALO37362.1, ALO37736.1, ALO37737.1, ALO37738.1, ALO39696.1, ALO39697.1, ALO39698.1, ALO40463.1, ALO40464.1, ALO39699.1, ALO39700.1, ALO39701.1, ALO39702.1, ALO39703.1, ALO39704.1, ALO39705.1, ALO39706.1, ALO39707.1, ALO39708.1, ALO39715.1, ALO40465.1, ALO39717.1 -> Mixed, incl. Viral process, and Ribonuclease H-like superfamily
ALO37361.1, ALO37362.1, ALO39696.1, ALO39697.1, ALO39698.1, ALO40463.1, ALO40464.1, ALO39699.1, ALO39700.1, ALO39701.1, ALO39702.1, ALO39703.1, ALO39704.1, ALO39705.1, ALO39706.1, ALO39707.1, ALO39708.1 -> Mixed, incl. Viral process, and JAB/MPN domain
ALO39703.1, ALO39704.1, ALO39705.1, ALO39706.1, ALO39707.1, ALO39708.1 -> Mixed, incl. Cell wall macromolecule catabolic process, and Porin activity
ALO39696.1, ALO39697.1, ALO39698.1, ALO40463.1, ALO40464.1, ALO39699.1 -> Mixed, incl. Viral process, and JAB/MPN domain
ALO37736.1, ALO37737.1, ALO37738.1, ALO39715.1, ALO40465.1, ALO39717.1 -> Mixed, incl. YqgF/RNase H-like domain, and Hexapeptide transferase, conserved site
ALO36779.1, ALO36780.1, ALO36781.1, ALO40200.1, ALO36782.1, ALO40207.1, ALO36904.1, ALO36952.1, ALO36953.1, crcB, pbpC, ALO37028.1, ALO37029.1, ALO37040.1, ALO40242.1, ALO37606.1, ALO37777.1, ALO37910.1, ALO37911.1, ALO38067.1, ALO38120.1, ALO38196.1, ALO38312.1, ALO38399.1, ALO38679.1, ALO38680.1, ALO39041.1, ALO40402.1, ALO39061.1, ALO39134.1, UZ73_RS13320, ALO40418.1, ALO39154.1, ALO39155.1, ALO39157.1, ALO39465.1, ALO40443.1, ALO39466.1, ALO39467.1, ALO39468.1, ALO39495.1, ALO39510.1, ALO40461.1, ALO39710.1, ALO39711.1, ALO39816.1, ALO39817.1, ALO39818.1, ALO39830.1, ALO39831.1, ALO39940.1, ALO39941.1, ALO39942.1, ALO39943.1, ALO40176.1, ALO40177.1, ALO40178.1, ALO40179.1, ALO40515.1 -> Mostly uncharacterized, incl. DNA integration, and EamA domain
ALO40207.1, ALO36904.1, ALO36952.1, ALO36953.1, crcB, pbpC, ALO37028.1, ALO37029.1, ALO40242.1, ALO37777.1, ALO37910.1, ALO37911.1, ALO38067.1, ALO38120.1, ALO38196.1, ALO38312.1, ALO38399.1, ALO39041.1, ALO40402.1, ALO39134.1, UZ73_RS13320, ALO40418.1, ALO39154.1, ALO39155.1, ALO39157.1, ALO39465.1, ALO40443.1, ALO39466.1, ALO39467.1, ALO39468.1, ALO39495.1, ALO39510.1, ALO39710.1, ALO39711.1, ALO39816.1, ALO39817.1, ALO39818.1, ALO39830.1, ALO39831.1 -> Mixed, incl. Transition metal ion transmembrane transporter activity, and EamA domain
ALO36952.1, ALO36953.1, crcB, pbpC, ALO37028.1, ALO37029.1, ALO40242.1, ALO38067.1, ALO38120.1, ALO38196.1, ALO38399.1, ALO39134.1, UZ73_RS13320, ALO40418.1, ALO39154.1, ALO39155.1, ALO39157.1, ALO39465.1, ALO40443.1, ALO39466.1, ALO39467.1, ALO39468.1, ALO39495.1, ALO39510.1, ALO39710.1, ALO39711.1, ALO39816.1, ALO39817.1, ALO39818.1, ALO39830.1, ALO39831.1 -> Mixed, incl. Transition metal ion transmembrane transporter activity, and EamA domain
ALO36952.1, ALO36953.1, crcB, pbpC, ALO37028.1, ALO37029.1, ALO38399.1, ALO39134.1, UZ73_RS13320, ALO40418.1, ALO39154.1, ALO39155.1, ALO39157.1, ALO39510.1, ALO39710.1, ALO39711.1 -> Mixed, incl. Cobalt ion transport, and Cellulose binding
pbpC, ALO37028.1, ALO37029.1, ALO39134.1, ALO39510.1 -> Mixed, incl. Enzyme inhibitor activity, and Transglycosylase
UZ73_RS13320, ALO40418.1, ALO39154.1, ALO39155.1, ALO39157.1 -> Cobalt ion transport, and Transmembrane helix
ALO40242.1, ALO38067.1, ALO38120.1, ALO38196.1, ALO39465.1, ALO40443.1, ALO39466.1, ALO39467.1, ALO39468.1, ALO39495.1, ALO39816.1, ALO39817.1, ALO39818.1, ALO39830.1, ALO39831.1 -> Mixed, incl. EamA domain, and ABC transporter substrate-binding protein PnrA-like
ALO40242.1, ALO38120.1, ALO38196.1, ALO39495.1, ALO39816.1, ALO39818.1, ALO39830.1, ALO39831.1 -> EamA domain, and Iron ion transmembrane transporter activity
ALO38067.1, ALO40443.1, ALO39466.1, ALO39467.1, ALO39468.1 -> ABC transporter substrate-binding protein PnrA-like, and ABC transporter
ALO37777.1, ALO37910.1, ALO37911.1, ALO38312.1, ALO39041.1, ALO40402.1 -> Mixed, incl. Methyltransferase domain, and Chlorhexidine efflux transporter
ALO36779.1, ALO36780.1, ALO36781.1, ALO40200.1, ALO36782.1, ALO37040.1, ALO37606.1, ALO38679.1, ALO38680.1, ALO39061.1, ALO40461.1, ALO39940.1, ALO39941.1, ALO39942.1, ALO39943.1, ALO40176.1, ALO40177.1, ALO40178.1, ALO40179.1, ALO40515.1 -> Mixed, incl. DNA integration, and LexA-like
ALO36779.1, ALO36780.1, ALO36781.1, ALO40200.1, ALO36782.1, ALO37040.1, ALO37606.1, ALO39061.1, ALO40461.1, ALO39940.1, ALO39941.1, ALO39942.1, ALO39943.1 -> Mixed, incl. DNA integration, and LexA-like
ALO36779.1, ALO36780.1, ALO36781.1, ALO40200.1, ALO36782.1 -> Mixed, incl. UmuC domain, and Peptidase S24, LexA-like
ALO39061.1, ALO39940.1, ALO39941.1, ALO39942.1, ALO39943.1 -> DNA integration, and Single-stranded DNA binding
ALO40176.1, ALO40177.1, ALO40178.1, ALO40179.1, ALO40515.1 -> Mixed, incl. DNA strand exchange activity, and Monobactam biosynthesis
ALO37223.1, ALO37263.1, ALO37264.1, ALO37273.1, ALO38291.1, ALO38292.1, ALO38293.1, ALO38294.1, ALO39506.1, ALO39507.1, ALO39508.1, ALO39650.1, ALO39668.1, ALO39669.1, ALO39670.1, ALO39672.1, mgtE-2, ALO39677.1 -> Mostly uncharacterized, incl. Mechanosensitive ion channel MscS, C-terminal, and AAA domain
ALO39506.1, ALO39507.1, ALO39508.1, ALO39668.1, ALO39669.1, ALO39670.1, ALO39672.1 -> Mixed, incl. Mechanosensitive ion channel MscS, C-terminal, and Na+/Pi-cotransporter
ALO37223.1, ALO38291.1, ALO38292.1, ALO38293.1, ALO38294.1, ALO39650.1, mgtE-2 -> Mixed, incl. AAA domain, and Magnesium transporter MgtE
ALO36814.1, ALO36815.1, ALO36816.1, ALO36817.1, ALO36818.1, ALO36819.1, ALO36820.1, ALO37022.1, actP-3, ALO37248.1, actP, actP-2, ALO37854.1, ALO39540.1, ALO39555.1, ALO39557.1, ALO39558.1, ALO40486.1, ALO39868.1, ALO39869.1, ALO39870.1, UZ73_RS17335, ALO39872.1, ALO40487.1, ALO39873.1, ALO40488.1 -> Mixed, incl. Protein of unknown function DUF485, and Sodium/solute symporter, conserved site
ALO37022.1, actP-3, ALO37248.1, actP, actP-2, ALO37854.1, ALO39557.1, ALO39558.1, ALO40486.1, ALO39868.1, ALO39869.1, ALO39870.1 -> Protein of unknown function DUF485, and Sodium/solute symporter, conserved site
ALO37248.1, actP, ALO39557.1, ALO39558.1, ALO40486.1, ALO39868.1 -> Protein of unknown function DUF485, and Sodium/solute symporter, conserved site
ALO36814.1, ALO36815.1, ALO36816.1, ALO36817.1, ALO36818.1, ALO36819.1, ALO36820.1, UZ73_RS17335, ALO39872.1, ALO40487.1, ALO39873.1, ALO40488.1 -> Mixed, incl. YceI-like domain, and Integrase activity
ALO36814.1, ALO36815.1, ALO36816.1, ALO36817.1, ALO36818.1, ALO36819.1, ALO36820.1 -> Mixed, incl. YceI-like domain, and Integrase activity
UZ73_RS17335, ALO39872.1, ALO40487.1, ALO39873.1, ALO40488.1 -> Mixed, incl. RibD C-terminal domain, and Transcription regulator HTH, AraC- type
ALO40055.1, ALO40056.1, dnaE2, ALO40058.1, imuA -> Mixed, incl. Helix-hairpin-helix motif, and Aspartyl/glutamyl-tRNA amidotransferase subunit B-like
ALO36809.1, ALO36810.1, ALO36811.1, ALO40204.1, ALO36812.1, ALO36813.1 -> Mixed, incl. AAA domain, and ParB/Sulfiredoxin
ALO38710.1, ALO39299.1, ALO39300.1, ALO39301.1, ALO39302.1, ALO39303.1, ALO39304.1, ALO39305.1, ALO39306.1, ALO40429.1, ALO39308.1, ALO39309.1, ALO39310.1, ALO39311.1, ALO39312.1, ALO40430.1, ALO39313.1, ALO39314.1, ALO39315.1, ALO39316.1, ALO39318.1, ALO39319.1, ALO39320.1, ALO39321.1, ALO39322.1, ALO39323.1, ALO39324.1, ALO39325.1, ALO39326.1, ALO39327.1, ALO39328.1, ALO39329.1, ALO39330.1, ALO39331.1, ALO39332.1 -> Mixed, incl. Secretion by the type IV secretion system, and DNA modification
ALO39308.1, ALO39310.1, ALO39311.1, ALO39312.1, ALO40430.1, ALO39313.1, ALO39314.1, ALO39315.1, ALO39320.1, ALO39321.1, ALO39322.1, ALO39323.1, ALO39324.1, ALO39325.1, ALO39326.1, ALO39327.1, ALO39328.1, ALO39329.1, ALO39330.1, ALO39331.1, ALO39332.1 -> Mixed, incl. Secretion by the type IV secretion system, and AAA domain
